# Protein biosynthesis > organelle machinery > mitochondrial ribosome > mitochondrial ribosome-associated proteins > ribosome biogenesis GTPase (SIN2)

Organism: Sequoiadendron giganteum
Source: MapMan bin assignment (PLAZA 5.0)

Genes assigned to this bin (1):
- SEGI_30646

Identifier: 17.7.1.3.3
Parent bin: Protein biosynthesis > organelle machinery > mitochondrial ribosome > mitochondrial ribosome-associated proteins
